# Carbapenem biosynthesis - Niveibacterium terrae
KEGG pathway ntb00332
Organism: Niveibacterium terrae (Prokaryotes > Bacteria > Betaproteobacteria > Niveibacterium)
Projected from a reference pathway through KEGG orthologs, so not all of it need apply to this organism.
Only part of this genome's gene assignments is listed here.
Class: Metabolism > Biosynthesis of other secondary metabolites

Carbapenems are broad-spectrum beta-lactam antibiotics, which are often considered as the antibiotics of last resort. A naturally occurring carbapenem, thienamycin, was first discovered in Streptomyces cattleya. This diagram shows how a simple carbapenem, carbapenem-3-carboxylate, is synthesized from malonyl-CoA and pyrroline-5-carboxylate. For structurally complex carbapenems, such as thienamycin, olivanic acid, epi-thienamycin and carbapenems of the OA-6129 group, uncertainty remains about the mechanism and timing for the inversion of the C-5 carbapenam bridgehead, the desaturation of the C-2/C-3 bond and the attachment of the C-2 and C-6 side chains.

Reactions:
- L-Glutamate => L-Glutamyl 5-phosphate. ATP + L-Glutamate <=> ADP + L-Glutamyl 5-phosphate (R00239, EC 2.7.2.11). Catalysed by glutamate 5-kinase: proB (ACHFB9_02925).
